Molybdopterin biosynthesis in Aminobacter aminovorans KCTC 2477

Genome GCF_001605015.1 (Alphaproteobacteria); 12 of 12 orthologous groups present.

- ModA, ABC-type molybdate transport system, periplasmic component (COG0725): AA2016_RS26095 (WP_067965292.1, 266 aa)
- ModB, ABC-type molybdate transport system, permease component (COG4149): AA2016_RS26090 (WP_067965290.1, 231 aa)
- ModC, ABC-type molybdate transport system, ATPase component (COG4148): AA2016_RS26085 (WP_067967062.1, 371 aa)
- MoaA, GTP 3',8-cyclase MoaA (COG2896; EC 4.1.99.22): AA2016_RS15565 (WP_067961254.1, 331 aa)
- MoaC, Molybdenum cofactor biosynthesis enzyme MoaC (COG0315; EC 4.6.1.17): AA2016_RS18945 (WP_067962363.1, 160 aa)
- MoaE, Molybdopterin synthase catalytic subunit MoaE (COG0314; EC 2.8.1.12): AA2016_RS22420 (WP_067964011.1, 155 aa)
- MoaD, Molybdopterin synthase sulfur carrier subunit MoaD (COG1977; EC 2.8.1.12): AA2016_RS22425 (WP_067964012.1, 84 aa)
- MobA, Molybdopterin-guanine dinucleotide biosynthesis protein A (COG0746; EC 2.7.7.77): AA2016_RS15545 (WP_067961244.1, 208 aa)
- MobB, Molybdopterin-guanine dinucleotide biosynthesis adapter protein (COG1763): AA2016_RS15540 (WP_067961242.1, 170 aa)
- ThiF, Molybdopterin biosynthesis adenylyltransferase (COG0476; EC 2.7.7.80): AA2016_RS00020 (WP_067954409.1, 252 aa), AA2016_RS31385 (WP_169808409.1, 559 aa)
- MoeA, Molybdopterin Mo-transferase (COG0303; EC 2.10.1.1): AA2016_RS15725 (WP_067961333.1, 536 aa), AA2016_RS18950 (WP_067962365.1, 401 aa)
- MoaB, Molybdopterin adenylyltransferase MoaB/MogA (COG0521; EC 2.7.7.75): AA2016_RS24350 (WP_067964662.1, 183 aa), AA2016_RS25060 (WP_067964925.1, 177 aa)
